# Naphthalene degradation - Sphingobacteriaceae bacterium GW460-11-11-14-LB5
KEGG pathway sbx00626
Organism: Sphingobacteriaceae bacterium GW460-11-11-14-LB5 (Prokaryotes > Bacteria > Bacteroidota > unclassified Sphingobacteriaceae)
Projected from a reference pathway through KEGG orthologs, so not all of it need apply to this organism.
Class: Metabolism > Xenobiotics biodegradation and metabolism

Reactions:
  1-Hydroxymethylnaphthalene => 1-Naphthaldehyde. 1-Hydroxymethylnaphthalene + NAD+ <=> 1-Naphthaldehyde + NADH + H+ (R06917, EC 1.1.1.1). Catalysed by S-(hydroxymethyl)glutathione dehydrogenase / alcohol dehydrogenase: CA265_12010.
  (2-Naphthyl)methanol => 2-Naphthaldehyde. (2-Naphthyl)methanol + NAD+ <=> 2-Naphthaldehyde + NADH + H+ (R06927, EC 1.1.1.1). Catalysed by S-(hydroxymethyl)glutathione dehydrogenase / alcohol dehydrogenase: CA265_12010.
